Organism: Salix purpurea
Source: PlantRegMap
Method: promoter motif matches that lie in conserved elements or pass the FunTFBS conservation filter

Targets with a functional binding site (FunTFBS) (25):
SapurV1A.0009s0950, SapurV1A.0017s0100, SapurV1A.0022s0270, SapurV1A.0054s0380, SapurV1A.0067s0620, SapurV1A.0090s0810, SapurV1A.0202s0080, SapurV1A.0218s0240, SapurV1A.0236s0470, SapurV1A.0279s0190, SapurV1A.0311s0230, SapurV1A.0352s0200, SapurV1A.0444s0280, SapurV1A.0463s0240, SapurV1A.0643s0130, SapurV1A.0677s0130, SapurV1A.0718s0080, SapurV1A.0764s0150, SapurV1A.0924s0160, SapurV1A.1078s0160, SapurV1A.1144s0120, SapurV1A.1458s0050, SapurV1A.1756s0040, SapurV1A.2115s0010, SapurV1A.2475s0040

Targets with a motif in a conserved element (96):
SapurV1A.0206s0320, SapurV1A.0003s0520, SapurV1A.0087s0280, SapurV1A.2165s0010, SapurV1A.0242s0090, SapurV1A.0319s0130, SapurV1A.0611s0010, SapurV1A.0017s0770, SapurV1A.2228s0030, SapurV1A.0003s0470, SapurV1A.1356s0160, SapurV1A.0615s0060, SapurV1A.0059s0210, SapurV1A.0403s0250, SapurV1A.1624s0040, SapurV1A.0330s0110, SapurV1A.0385s0070, SapurV1A.0063s0620, SapurV1A.0135s0510, SapurV1A.0635s0040, SapurV1A.2317s0030, SapurV1A.2087s0030, SapurV1A.0154s0230, SapurV1A.1248s0030, SapurV1A.0932s0180,
SapurV1A.0039s0470, SapurV1A.1453s0020, SapurV1A.0423s0100, SapurV1A.0162s0060, SapurV1A.0220s0340, SapurV1A.0378s0180, SapurV1A.0008s0850, SapurV1A.0629s0180, SapurV1A.0032s0050, SapurV1A.0184s0220, SapurV1A.1127s0020, SapurV1A.0049s0350, SapurV1A.0073s0210, SapurV1A.0200s0200, SapurV1A.0105s0390, SapurV1A.0043s0320, SapurV1A.0415s0050, SapurV1A.0027s0600, SapurV1A.2660s0020, SapurV1A.0085s0370, SapurV1A.0190s0230, SapurV1A.0033s0330, SapurV1A.1771s0010, SapurV1A.0442s0310, SapurV1A.0532s0230,
SapurV1A.0003s0890, SapurV1A.0353s0110, SapurV1A.0063s0610, SapurV1A.0004s0300, SapurV1A.0602s0080, SapurV1A.0353s0120, SapurV1A.0374s0140, SapurV1A.1248s0040, SapurV1A.0072s0220, SapurV1A.0033s0430, SapurV1A.1486s0110, SapurV1A.0038s0330, SapurV1A.0056s0400, SapurV1A.0051s0620, SapurV1A.1058s0080, SapurV1A.0436s0200, SapurV1A.1887s0060, SapurV1A.0801s0090, SapurV1A.0021s0050, SapurV1A.0028s0230, SapurV1A.0237s0290, SapurV1A.0670s0090, SapurV1A.0008s0910, SapurV1A.0112s0190, SapurV1A.0006s0980,
SapurV1A.0033s0420, SapurV1A.0569s0190, SapurV1A.1153s0050, SapurV1A.1439s0050, SapurV1A.0924s0050, SapurV1A.0014s0800, SapurV1A.3034s0010, SapurV1A.0480s0020, SapurV1A.0684s0080, SapurV1A.0008s0570, SapurV1A.1057s0030, SapurV1A.0125s0370, SapurV1A.2111s0010, SapurV1A.2742s0020, SapurV1A.0136s0190, SapurV1A.0476s0010, SapurV1A.0022s0200, SapurV1A.0079s0520, SapurV1A.0024s0810, SapurV1A.1660s0020, SapurV1A.0406s0010

Regulon: SapurV1A.0209s0070 targets
